Gluconeogenesis in Pseudonocardia hierapolitana

Class: Carbohydrate biosynthesis. Proteins placed by automatic annotation (unreviewed entries).

Member: phosphoenolpyruvate carboxykinase (GTP) (EC 4.1.1.32). Genes: pckG (FHX44_113494, A0A561SRW3)
  oxaloacetate + GTP = phosphoenolpyruvate + GDP + CO2 [RHEA:10388]
Member: fructose-bisphosphatase (EC 3.1.3.11). Genes: FHX44_112352 (A0A561SNN7)
  beta-D-fructose 1,6-bisphosphate + H2O = beta-D-fructose 6-phosphate + phosphate [RHEA:11064]
Member: glucose-6-phosphate isomerase (EC 5.3.1.9). Genes: pgi (FHX44_118267, A0A561T5C7)
  alpha-D-glucose 6-phosphate = beta-D-fructose 6-phosphate [RHEA:11816]
Member: triose-phosphate isomerase (EC 5.3.1.1). Genes: tpiA (FHX44_116999, A0A561T1R9)
  D-glyceraldehyde 3-phosphate = dihydroxyacetone phosphate [RHEA:18585]
